A KEGG organism pathway
Organism: Acinetobacter lactucae (Prokaryotes > Bacteria > other Gammaproteobacteria > Acinetobacter)
Genes are placed on KEGG's reference pathway by orthology. The organism may not use every step.

Reaction sequence 1
Step 1: D-Fructose 6-phosphate + D-Glyceraldehyde 3-phosphate <=> D-Erythrose 4-phosphate + D-Xylulose 5-phosphate (R01067, EC 2.2.1.1). Catalysed by transketolase: OTEC02_10515, OTEC02_14020, OTEC02_14025.
Step 2: D-Erythrose 4-phosphate + D-Fructose 6-phosphate <=> Sedoheptulose 7-phosphate + D-Glyceraldehyde 3-phosphate. Sedoheptulose 7-phosphate + D-Glyceraldehyde 3-phosphate <=> D-Erythrose 4-phosphate + D-Fructose 6-phosphate (R08575, EC 2.2.1.2). Catalysed by transaldolase: OTEC02_07145.
Step 3: Sedoheptulose 7-phosphate + D-Glyceraldehyde 3-phosphate <=> D-Ribose 5-phosphate + D-Xylulose 5-phosphate (R01641, EC 2.2.1.1). Catalysed by transketolase: OTEC02_10515, OTEC02_14020, OTEC02_14025.
Step 4: D-Xylulose 5-phosphate <=> D-Ribulose 5-phosphate. D-Ribulose 5-phosphate <=> D-Xylulose 5-phosphate (R01529, EC 5.1.3.1). Catalysed by ribulose-phosphate 3-epimerase: OTEC02_15520.
Step 5: D-Ribulose 5-phosphate <=> D-Ribose 5-phosphate. D-Ribose 5-phosphate <=> D-Ribulose 5-phosphate (R01056, EC 5.3.1.6). Catalysed by ribose 5-phosphate isomerase A: OTEC02_07900.

Reaction sequence 2 (genes listed for only part of it)
Step 1: beta-D-Glucose 6-phosphate => D-Glucono-1,5-lactone 6-phosphate. Reaction R02736 or R10907. No gene is listed for this step.
Step 2: D-Glucono-1,5-lactone 6-phosphate => 6-Phospho-D-gluconate. D-Glucono-1,5-lactone 6-phosphate + H2O <=> 6-Phospho-D-gluconate (R02035, EC 3.1.1.31). Catalysed by 6-phosphogluconolactonase: OTEC02_06705.
Step 3: 6-Phospho-D-gluconate => D-Ribulose 5-phosphate. Reaction R01528 or R10221. No gene is listed for this step.
Step 4: D-Ribulose 5-phosphate <=> D-Xylulose 5-phosphate. Reaction R01529 (OTEC02_15520), as in step 4 of reaction sequence 1.
Step 5: From the product of step 3: D-Ribulose 5-phosphate <=> D-Ribose 5-phosphate. Reaction R01056 (OTEC02_07900), as in step 5 of reaction sequence 1.
Step 6: D-Ribose 5-phosphate + D-Xylulose 5-phosphate <=> Sedoheptulose 7-phosphate + D-Glyceraldehyde 3-phosphate. Reaction R01641 (OTEC02_10515, OTEC02_14020, OTEC02_14025), as in step 3 of reaction sequence 1.
Step 7: Sedoheptulose 7-phosphate + D-Glyceraldehyde 3-phosphate <=> D-Erythrose 4-phosphate + D-Fructose 6-phosphate. Reaction R08575 (OTEC02_07145), as in step 2 of reaction sequence 1.
Step 8: D-Erythrose 4-phosphate + D-Xylulose 5-phosphate <=> D-Fructose 6-phosphate + D-Glyceraldehyde 3-phosphate. Reaction R01067 (OTEC02_10515, OTEC02_14020, OTEC02_14025), as in step 1 of reaction sequence 1.
Step 9: D-Fructose 6-phosphate <=> alpha-D-Glucose 6-phosphate. alpha-D-Glucose 6-phosphate <=> D-Fructose 6-phosphate (R13199, EC 5.3.1.9). Catalysed by glucose-6-phosphate isomerase: OTEC02_18440.
Step 10: alpha-D-Glucose 6-phosphate <=> beta-D-Glucose 6-phosphate (R02739, EC 5.3.1.9). Catalysed by glucose-6-phosphate isomerase: OTEC02_18440.

Reaction sequence 3 (genes listed for only part of it)
Step 1: beta-D-Glucose 6-phosphate => D-Glucono-1,5-lactone 6-phosphate. Reaction R02736. No gene is listed for this step.
Step 2: D-Glucono-1,5-lactone 6-phosphate => 6-Phospho-D-gluconate. Reaction R02035 (OTEC02_06705), as in step 2 of reaction sequence 2.
Step 3: 6-Phospho-D-gluconate => 2-Dehydro-3-deoxy-6-phospho-D-gluconate. 6-Phospho-D-gluconate <=> 2-Dehydro-3-deoxy-6-phospho-D-gluconate + H2O (R02036, EC 4.2.1.12). Catalysed by phosphogluconate dehydratase: OTEC02_16325.
Step 4: 2-Dehydro-3-deoxy-6-phospho-D-gluconate <=> D-Glyceraldehyde 3-phosphate + Pyruvate (R05605, EC 4.1.2.14). Catalysed by 2-dehydro-3-deoxyphosphogluconate aldolase / (4S)-4-hydroxy-2-oxoglutarate aldolase: OTEC02_16320.

Further reactions
D-Fructose 1,6-bisphosphate <=> D-Glyceraldehyde 3-phosphate. D-Fructose 1,6-bisphosphate <=> Glycerone phosphate + D-Glyceraldehyde 3-phosphate (R01068, EC 4.1.2.13). Catalysed by fructose-bisphosphate aldolase, class II: OTEC02_10385.
D-Ribose 5-phosphate <=> 5-Phospho-alpha-D-ribose 1-diphosphate. ATP + D-Ribose 5-phosphate <=> AMP + 5-Phospho-alpha-D-ribose 1-diphosphate (R01049, EC 2.7.6.1). Catalysed by ribose-phosphate pyrophosphokinase: OTEC02_09215, OTEC02_14790.
D-Glyceraldehyde 3-phosphate => 3-Phospho-D-glycerate. D-Glyceraldehyde 3-phosphate + NADP+ + H2O <=> 3-Phospho-D-glycerate + NADPH + H+ (R01058, EC 1.2.1.9). Catalysed by glyceraldehyde-3-phosphate dehydrogenase (NADP+): OTEC02_16305.
D-Fructose 1,6-bisphosphate => D-Fructose 6-phosphate. D-Fructose 1,6-bisphosphate + H2O <=> D-Fructose 6-phosphate + Orthophosphate (R00762, EC 3.1.3.11). Catalysed by fructose-1,6-bisphosphatase I: OTEC02_04570.
alpha-D-Glucose 6-phosphate <=> beta-D-Fructose 6-phosphate (R02740, EC 5.3.1.9). Catalysed by glucose-6-phosphate isomerase: OTEC02_18440.
D-Gluconic acid => 6-Phospho-D-gluconate. ATP + D-Gluconic acid <=> ADP + 6-Phospho-D-gluconate (R01737, EC 2.7.1.12). Catalysed by gluconokinase: OTEC02_16310.
D-Gluconic acid <=> 2-Keto-D-gluconic acid. D-Gluconic acid + NADP+ <=> 2-Keto-D-gluconic acid + NADPH + H+ (R01739, EC 1.1.1.215). Catalysed by glyoxylate/hydroxypyruvate/2-ketogluconate reductase: OTEC02_06025.
alpha-D-Ribose 1-phosphate <=> D-Ribose 5-phosphate (R01057, EC 5.4.2.2). Catalysed by phosphomannomutase / phosphoglucomutase: OTEC02_14515.
D-Glucose => D-Glucono-1,5-lactone. D-Glucose + Ubiquinone <=> D-Glucono-1,5-lactone + Ubiquinol (R06620, EC 1.1.5.2). Catalysed by quinoprotein glucose dehydrogenase: OTEC02_03185, OTEC02_07700.

The pathway described above: Pentose phosphate pathway - Acinetobacter lactucae
KEGG pathway alc00030
Class: Metabolism > Carbohydrate metabolism

Modules complete in this genome
PRPP biosynthesis, ribose-5P => PRPP (M00005)
Pentose phosphate pathway, non-oxidative phase, fructose-6P => ribose-5P (M00007)
